Organism: Oropetium thomaeum
Source: MapMan bin assignment (PLAZA 5.0)

Non-photorespiratory (4):
Ot_Chr9_g02183 Ot_Chr4_gn35118 Ot_Chr2_g15714 Ot_Chr6_gn37089

Cysteine (4):
Ot_Chr10_g26132 Ot_Chr3_g09786 Ot_Chr4_g22661 Ot_Chr5_g03657

Glycine (2):
Ot_Chr3_gn34250, Ot_Chr10_gn30130

MapMan bin: Amino acid metabolism > biosynthesis > serine family
Identifier: 4.1.4
Parent bin: Amino acid metabolism > biosynthesis
Child terms with annotated genes: Amino acid metabolism > biosynthesis > serine family > non-photorespiratory serine (4); Amino acid metabolism > biosynthesis > serine family > cysteine (4); Amino acid metabolism > biosynthesis > serine family > glycine (2)
